Organism: Dioscorea dumetorum
Source: MapMan bin assignment (PLAZA 5.0)

Genes assigned to this bin (4):
DDU512G0153, DDU556G0624, DDU774G0010, DDU821G0001

MapMan bin: Solute transport > carrier-mediated transport > MFS superfamily > SP family > hexose transporter (SGB/GlcT)
Identifier: 24.2.2.1.1
Parent bin: Solute transport > carrier-mediated transport > MFS superfamily > SP family
